Pathway: Aminoacyl-tRNA biosynthesis - Sphingopyxis indica
KEGG pathway sina00970
Organism: Sphingopyxis indica (Prokaryotes > Bacteria > Alphaproteobacteria > Sphingopyxis)
Genes are placed on KEGG's reference pathway by orthology. The organism may not use every step.
Only part of this genome's gene assignments is listed here.
Class: Genetic Information Processing > Translation

Reactions:
L-Tyrosine => L-Tyrosyl-tRNA(Tyr). ATP + L-Tyrosine + tRNA(Tyr) <=> AMP + Diphosphate + L-Tyrosyl-tRNA(Tyr) (R02918, EC 6.1.1.1). Catalysed by tyrosyl-tRNA synthetase: KNJ79_05875.
L-Alanine => L-Alanyl-tRNA. ATP + L-Alanine + tRNA(Ala) <=> AMP + Diphosphate + L-Alanyl-tRNA (R03038, EC 6.1.1.7). Catalysed by alanyl-tRNA synthetase: alaS (KNJ79_07335).
L-Arginine => L-Arginyl-tRNA(Arg). ATP + L-Arginine + tRNA(Arg) <=> AMP + Diphosphate + L-Arginyl-tRNA(Arg) (R03646, EC 6.1.1.19). Catalysed by arginyl-tRNA synthetase: KNJ79_07940.
L-Asparaginyl-tRNA(Asn) => L-Aspartyl-tRNA(Asn). L-Asparaginyl-tRNA(Asn) + L-Glutamate + Orthophosphate + ADP <=> L-Aspartyl-tRNA(Asn) + L-Glutamine + ATP + H2O (R04212, EC 6.3.5.6). Catalysed by aspartyl-tRNA(Asn)/glutamyl-tRNA(Gln) amidotransferase subunit A: gatA (KNJ79_14865); aspartyl-tRNA(Asn)/glutamyl-tRNA(Gln) amidotransferase subunit B: gatB (KNJ79_14860); aspartyl-tRNA(Asn)/glutamyl-tRNA(Gln) amidotransferase subunit C: gatC (KNJ79_14870).
L-Cysteine => L-Cysteinyl-tRNA(Cys). ATP + L-Cysteine + tRNA(Cys) <=> AMP + Diphosphate + L-Cysteinyl-tRNA(Cys) (R03650, EC 6.1.1.16). Catalysed by cysteinyl-tRNA synthetase: cysS (KNJ79_14200).
Glutaminyl-tRNA => L-Glutamyl-tRNA(Gln). Glutaminyl-tRNA + L-Glutamate + Orthophosphate + ADP <=> L-Glutamyl-tRNA(Gln) + L-Glutamine + ATP + H2O (R03905, EC 6.3.5.7). Catalysed by aspartyl-tRNA(Asn)/glutamyl-tRNA(Gln) amidotransferase subunit A: gatA; aspartyl-tRNA(Asn)/glutamyl-tRNA(Gln) amidotransferase subunit B: gatB; aspartyl-tRNA(Asn)/glutamyl-tRNA(Gln) amidotransferase subunit C: gatC.
Glycine => Glycyl-tRNA(Gly). ATP + Glycine + tRNA(Gly) <=> AMP + Diphosphate + Glycyl-tRNA(Gly) (R03654, EC 6.1.1.14). Catalysed by glycyl-tRNA synthetase alpha chain: KNJ79_08090; glycyl-tRNA synthetase beta chain: glyS (KNJ79_08100).
L-Isoleucine => L-Isoleucyl-tRNA(Ile). ATP + L-Isoleucine + tRNA(Ile) <=> AMP + Diphosphate + L-Isoleucyl-tRNA(Ile) (R03656, EC 6.1.1.5). Catalysed by isoleucyl-tRNA synthetase: ileS (KNJ79_20490).
L-Leucine => L-Leucyl-tRNA. ATP + L-Leucine + tRNA(Leu) <=> AMP + Diphosphate + L-Leucyl-tRNA (R03657, EC 6.1.1.4). Catalysed by leucyl-tRNA synthetase: leuS (KNJ79_19125).
L-Lysine => L-Lysyl-tRNA. ATP + L-Lysine + tRNA(Lys) <=> AMP + Diphosphate + L-Lysyl-tRNA (R03658, EC 6.1.1.6). Catalysed by lysyl-tRNA synthetase, class I: KNJ79_08320.
L-Methionine => L-Methionyl-tRNA. ATP + L-Methionine + tRNA(Met) <=> AMP + Diphosphate + L-Methionyl-tRNA (R03659, EC 6.1.1.10). Catalysed by methionyl-tRNA synthetase: metG (KNJ79_10920).
L-Methionyl-tRNA + 10-Formyltetrahydrofolate <=> Tetrahydrofolate + N-Formylmethionyl-tRNA (R03940, EC 2.1.2.9). Catalysed by methionyl-tRNA formyltransferase: fmt (KNJ79_04720).
L-Phenylalanine => L-Phenylalanyl-tRNA(Phe). ATP + L-Phenylalanine + tRNA(Phe) <=> AMP + Diphosphate + L-Phenylalanyl-tRNA(Phe) (R03660, EC 6.1.1.20). Catalysed by phenylalanyl-tRNA synthetase alpha chain: pheS (KNJ79_18905); phenylalanyl-tRNA synthetase beta chain: pheT (KNJ79_18910).
L-Proline => L-Prolyl-tRNA(Pro). ATP + L-Proline + tRNA(Pro) <=> AMP + Diphosphate + L-Prolyl-tRNA(Pro) (R03661, EC 6.1.1.15). Catalysed by prolyl-tRNA synthetase: proS (KNJ79_09750).
L-Serine => L-Seryl-tRNA(Ser). ATP + L-Serine + tRNA(Ser) <=> AMP + Diphosphate + L-Seryl-tRNA(Ser) (R03662, EC 6.1.1.11). Catalysed by seryl-tRNA synthetase: serS (KNJ79_04665).
L-Threonine => L-Threonyl-tRNA(Thr). ATP + L-Threonine + tRNA(Thr) <=> AMP + Diphosphate + L-Threonyl-tRNA(Thr) (R03663, EC 6.1.1.3). Catalysed by threonyl-tRNA synthetase: thrS (KNJ79_12920).
L-Tryptophan => L-Tryptophanyl-tRNA(Trp). ATP + L-Tryptophan + tRNA(Trp) <=> AMP + Diphosphate + L-Tryptophanyl-tRNA(Trp) (R03664, EC 6.1.1.2). Catalysed by tryptophanyl-tRNA synthetase: trpS (KNJ79_18590).
L-Valine => L-Valyl-tRNA(Val). ATP + L-Valine + tRNA(Val) <=> AMP + Diphosphate + L-Valyl-tRNA(Val) (R03665, EC 6.1.1.9). Catalysed by valyl-tRNA synthetase: KNJ79_11495.
L-Aspartate => L-Aspartyl-tRNA(Asp). tRNA(Asp) + L-Aspartate + ATP <=> L-Aspartyl-tRNA(Asp) + Diphosphate + AMP (R05577, EC 6.1.1.12). Catalysed by aspartyl-tRNA synthetase: aspS (KNJ79_10835).
L-Glutamate => L-Glutamyl-tRNA(Glu). tRNA(Glu) + L-Glutamate + ATP <=> L-Glutamyl-tRNA(Glu) + Diphosphate + AMP (R05578, EC 6.1.1.17). Catalysed by glutamyl-tRNA synthetase: KNJ79_15615, KNJ79_18860.
L-Serine => L-Seryl-tRNA(Sec). ATP + L-Serine + tRNA(Sec) <=> AMP + Diphosphate + L-Seryl-tRNA(Sec) (R08218, EC 6.1.1.11). Catalysed by seryl-tRNA synthetase: serS.

Other genes on the map:
KNJ79_06135: tRNA-Trp [K14235]
